Organism: Vagococcus penaei. Proteins placed by automatic annotation (unreviewed entries).

Member: o-succinylbenzoate--CoA ligase (EC 6.2.1.26). Genes: menE (BW732_05305, A0A1Q2D5V9)
  2-succinylbenzoate + ATP + CoA = 2-succinylbenzoyl-CoA + AMP + diphosphate [RHEA:17009]
Member: 2-succinyl-5-enolpyruvyl-6-hydroxy-3-cyclohexene-1-carboxylic-acid synthase (EC 2.2.1.9). Genes: menD (BW732_05295, A0A1Q2D5X2)
  isochorismate + 2-oxoglutarate + H(+) = 5-enolpyruvoyl-6-hydroxy-2-succinyl-cyclohex-3-ene-1-carboxylate + CO2 [RHEA:25593]
Member: 2-succinyl-6-hydroxy-2,4-cyclohexadiene-1-carboxylate synthase (EC 4.2.99.20). Genes: menH (BW732_05290, A0A1Q2D5N5)
  5-enolpyruvoyl-6-hydroxy-2-succinyl-cyclohex-3-ene-1-carboxylate = (1R,6R)-6-hydroxy-2-succinyl-cyclohexa-2,4-diene-1-carboxylate + pyruvate [RHEA:25597]
Member: 1,4-dihydroxy-2-naphthoyl-CoA synthase (EC 4.1.3.36). Genes: menB (BW732_05310, A0A1Q2D5S9)
  2-succinylbenzoyl-CoA + H(+) = 1,4-dihydroxy-2-naphthoyl-CoA + H2O [RHEA:26562]
Other members. Genes: BW732_04300 (A0A1Q2D5M0), BW732_05285 (A0A1Q2D5Q4), BW732_06555 (A0A1Q2D6F1)

Pathway: menaquinone biosynthesis (quinol/quinone metabolism) in Vagococcus penaei.
